Organism: Flavobacterium arcticum. Proteins placed by automatic annotation (unreviewed entries).

Sub-pathway: IMP from 5-formamido-1-(5-phospho-D-ribosyl)imidazole-4-carboxamide
Step 1 of 1: IMP cyclohydrolase (EC 3.5.4.10); phosphoribosylaminoimidazolecarboxamide formyltransferase (EC 2.1.2.3). Genes: purH (DVK85_03470, A0A345H9S9)
  IMP + H2O = 5-formamido-1-(5-phospho-D-ribosyl)imidazole-4-carboxamide [RHEA:18445]
  (6R)-10-formyltetrahydrofolate + 5-amino-1-(5-phospho-beta-D-ribosyl)imidazole-4-carboxamide = 5-formamido-1-(5-phospho-D-ribosyl)imidazole-4-carboxamide + (6S)-5,6,7,8-tetrahydrofolate [RHEA:22192]

Sub-pathway: N(1)-(5-phospho-D-ribosyl)glycinamide from 5-phospho-alpha-D-ribose 1-diphosphate
Step 2 of 2: phosphoribosylamine--glycine ligase (EC 6.3.4.13). Genes: purD (DVK85_05410, A0A345HAT8)
  5-phospho-beta-D-ribosylamine + glycine + ATP = N(1)-(5-phospho-beta-D-ribosyl)glycinamide + ADP + phosphate + H(+) [RHEA:17453]

Sub-pathway: N(2)-formyl-N(1)-(5-phospho-D-ribosyl)glycinamide from N(1)-(5-phospho-D-ribosyl)glycinamide (10-formyl THF route)
Step 1 of 1: phosphoribosylglycinamide formyltransferase 1 (EC 2.1.2.2). Genes: purN (DVK85_06965, A0A345HBN7)
  N(1)-(5-phospho-beta-D-ribosyl)glycinamide + (6R)-10-formyltetrahydrofolate = N(2)-formyl-N(1)-(5-phospho-beta-D-ribosyl)glycinamide + (6S)-5,6,7,8-tetrahydrofolate + H(+) [RHEA:15053]

Sub-pathway: N(2)-formyl-N(1)-(5-phospho-D-ribosyl)glycinamide from N(1)-(5-phospho-D-ribosyl)glycinamide (formate route)
Step 1 of 1: phosphoribosylglycinamide formyltransferase 2 (EC 6.3.1.21). Genes: purT (DVK85_08100, A0A345HC92)
  N(1)-(5-phospho-beta-D-ribosyl)glycinamide + formate + ATP = N(2)-formyl-N(1)-(5-phospho-beta-D-ribosyl)glycinamide + ADP + phosphate + H(+) [RHEA:24829]

Sub-pathway: 5-amino-1-(5-phospho-D-ribosyl)imidazole from N(2)-formyl-N(1)-(5-phospho-D-ribosyl)glycinamide
Step 1 of 2: phosphoribosylformylglycinamidine synthase (EC 6.3.5.3). Genes: purL (DVK85_12680, A0A345HEM6)
  N(2)-formyl-N(1)-(5-phospho-beta-D-ribosyl)glycinamide + L-glutamine + ATP + H2O = 2-formamido-N(1)-(5-O-phospho-beta-D-ribosyl)acetamidine + L-glutamate + ADP + phosphate + H(+) [RHEA:17129]
Step 2 of 2: phosphoribosylformylglycinamidine cyclo-ligase (EC 6.3.3.1). Genes: DVK85_12945 (A0A345HES6)
  2-formamido-N(1)-(5-O-phospho-beta-D-ribosyl)acetamidine + ATP = 5-amino-1-(5-phospho-beta-D-ribosyl)imidazole + ADP + phosphate + H(+) [RHEA:23032]

Sub-pathway: 5-amino-1-(5-phospho-D-ribosyl)imidazole-4-carboxylate from 5-amino-1-(5-phospho-D-ribosyl)imidazole (N5-CAIR route)
Step 1 of 2: 5-(carboxyamino)imidazole ribonucleotide synthase (EC 6.3.4.18). Genes: purK (DVK85_02920, A0A345H9H5)
  5-amino-1-(5-phospho-beta-D-ribosyl)imidazole + hydrogencarbonate + ATP = 5-carboxyamino-1-(5-phospho-D-ribosyl)imidazole + ADP + phosphate + 2 H(+) [RHEA:19317]
Step 2 of 2: 5-(carboxyamino)imidazole ribonucleotide mutase (EC 5.4.99.18). Genes: purE (DVK85_02925, A0A345H9H6)
  5-carboxyamino-1-(5-phospho-D-ribosyl)imidazole + H(+) = 5-amino-1-(5-phospho-D-ribosyl)imidazole-4-carboxylate [RHEA:13193]

Sub-pathway: 5-amino-1-(5-phospho-D-ribosyl)imidazole-4-carboxamide from 5-amino-1-(5-phospho-D-ribosyl)imidazole-4-carboxylate
Step 1 of 2: phosphoribosylaminoimidazolesuccinocarboxamide synthase (EC 6.3.2.6). Genes: purC (DVK85_09285, A0A345HCV4)
  5-amino-1-(5-phospho-D-ribosyl)imidazole-4-carboxylate + L-aspartate + ATP = (2S)-2-[5-amino-1-(5-phospho-beta-D-ribosyl)imidazole-4-carboxamido]succinate + ADP + phosphate + 2 H(+) [RHEA:22628]
Step 2 of 2: adenylosuccinate lyase (EC 4.3.2.2). Genes: DVK85_10520 (A0A345HDI0)
  N(6)-(1,2-dicarboxyethyl)-AMP = fumarate + AMP [RHEA:16853]
  (2S)-2-[5-amino-1-(5-phospho-beta-D-ribosyl)imidazole-4-carboxamido]succinate = 5-amino-1-(5-phospho-beta-D-ribosyl)imidazole-4-carboxamide + fumarate [RHEA:23920]

Pathway: IMP biosynthesis via de novo pathway (purine metabolism) in Flavobacterium arcticum.
